Folate biosynthesis - Enterobacter quasiroggenkampii
KEGG pathway equ00790
Organism: Enterobacter quasiroggenkampii (Prokaryotes > Bacteria > Enterobacteria > Enterobacter)
Projected from a reference pathway through KEGG orthologs, so not all of it need apply to this organism.
Class: Metabolism > Metabolism of cofactors and vitamins

## Tetrahydrofolate biosynthesis, GTP => THF (module M00126, complete in this genome)
1. GTP => Formamidopyrimidine nucleoside triphosphate. GTP + H2O <=> Formamidopyrimidine nucleoside triphosphate (R00428, EC 3.5.4.16). Catalysed by GTP cyclohydrolase IA: folE (OM418_14795).
2. Formamidopyrimidine nucleoside triphosphate => 2,5-Diaminopyrimidine nucleoside triphosphate. Formamidopyrimidine nucleoside triphosphate + H2O <=> 2,5-Diaminopyrimidine nucleoside triphosphate + Formate (R05046, EC 3.5.4.16). Catalysed by GTP cyclohydrolase IA: folE.
3. 2,5-Diaminopyrimidine nucleoside triphosphate <=> 2,5-Diamino-6-(5'-triphosphoryl-3',4'-trihydroxy-2'-oxopentyl)-amino-4-oxopyrimidine (R05048, EC 3.5.4.16). Catalysed by GTP cyclohydrolase IA: folE.
4. 2,5-Diamino-6-(5'-triphosphoryl-3',4'-trihydroxy-2'-oxopentyl)-amino-4-oxopyrimidine => 7,8-Dihydroneopterin 3'-triphosphate. 7,8-Dihydroneopterin 3'-triphosphate + H2O <=> 2,5-Diamino-6-(5'-triphosphoryl-3',4'-trihydroxy-2'-oxopentyl)-amino-4-oxopyrimidine (R04639, EC 3.5.4.16). Catalysed by GTP cyclohydrolase IA: folE.
5. 7,8-Dihydroneopterin 3'-triphosphate => Dihydroneopterin phosphate. 7,8-Dihydroneopterin 3'-triphosphate + H2O <=> Dihydroneopterin phosphate + Diphosphate (R04638, EC 3.6.1.67). Catalysed by dihydroneopterin triphosphate diphosphatase: nudB (OM418_13400).
6. Dihydroneopterin phosphate => 7,8-Dihydroneopterin. Reaction R04621. No gene is listed for this step.
- Alternative to steps 5-6: 7,8-Dihydroneopterin 3'-triphosphate => 7,8-Dihydroneopterin. 7,8-Dihydroneopterin 3'-triphosphate + 3 H2O <=> 7,8-Dihydroneopterin + 3 Orthophosphate (R04620, EC 3.1.3.1). Catalysed by alkaline phosphatase: phoA (OM418_04520).
7. 7,8-Dihydroneopterin => 6-(Hydroxymethyl)-7,8-dihydropterin. 7,8-Dihydroneopterin <=> Glycolaldehyde + 6-(Hydroxymethyl)-7,8-dihydropterin (R03504, EC 4.1.2.25). Catalysed by 7,8-dihydroneopterin aldolase/epimerase/oxygenase: folB (OM418_18910).
8. 6-(Hydroxymethyl)-7,8-dihydropterin => 6-Hydroxymethyl-7,8-dihydropterin diphosphate. ATP + 6-(Hydroxymethyl)-7,8-dihydropterin <=> AMP + 6-Hydroxymethyl-7,8-dihydropterin diphosphate (R03503, EC 2.7.6.3). Catalysed by 2-amino-4-hydroxy-6-hydroxymethyldihydropteridine diphosphokinase: folK (OM418_03820).
9. From the product of step 7: 6-(Hydroxymethyl)-7,8-dihydropterin => Dihydropteroate. 6-(Hydroxymethyl)-7,8-dihydropterin + 4-Aminobenzoate <=> Dihydropteroate + H2O (R03066, EC 2.5.1.15). Catalysed by dihydropteroate synthase: folP (OM418_19645).
10. From the product of step 8: 6-Hydroxymethyl-7,8-dihydropterin diphosphate => Dihydropteroate. 6-Hydroxymethyl-7,8-dihydropterin diphosphate + 4-Aminobenzoate <=> Diphosphate + Dihydropteroate (R03067, EC 2.5.1.15). Catalysed by dihydropteroate synthase: folP.
11. Dihydropteroate => Dihydrofolate. ATP + Dihydropteroate + L-Glutamate <=> ADP + Orthophosphate + Dihydrofolate (R02237, EC 6.3.2.12, 6.3.2.17). Catalysed by dihydrofolate synthase / folylpolyglutamate synthase: folC (OM418_15495).
12. Dihydrofolate <=> Tetrahydrofolate. Tetrahydrofolate + NAD+ <=> Dihydrofolate + NADH + H+ (R00936, EC 1.5.1.3). Catalysed by dihydrofolate reductase: folA (OM418_03380); dihydromonapterin reductase / dihydrofolate reductase: folM (OM418_09545). Alternatively: Tetrahydrofolate + NADP+ <=> Dihydrofolate + NADPH + H+ (R00939, EC 1.5.1.3). Catalysed by dihydrofolate reductase: folA; dihydromonapterin reductase / dihydrofolate reductase: folM.

## PreQ1 biosynthesis, GTP => 7-Aminomethyl-7-deazaguanine (module M00988, complete in this genome)
1. GTP => Formamidopyrimidine nucleoside triphosphate. Reaction R00428 (folE), as in step 1 of module M00126.
2. Formamidopyrimidine nucleoside triphosphate => 2,5-Diaminopyrimidine nucleoside triphosphate. Reaction R05046 (folE), as in step 2 of module M00126.
3. 2,5-Diaminopyrimidine nucleoside triphosphate => 2,5-Diamino-6-(5'-triphosphoryl-3',4'-trihydroxy-2'-oxopentyl)-amino-4-oxopyrimidine. Reaction R05048 (folE), as in step 3 of module M00126.
4. 2,5-Diamino-6-(5'-triphosphoryl-3',4'-trihydroxy-2'-oxopentyl)-amino-4-oxopyrimidine => 7,8-Dihydroneopterin 3'-triphosphate. Reaction R04639 (folE), as in step 4 of module M00126.
5. 7,8-Dihydroneopterin 3'-triphosphate => 6-Carboxy-5,6,7,8-tetrahydropterin. 7,8-Dihydroneopterin 3'-triphosphate + H2O <=> 6-Carboxy-5,6,7,8-tetrahydropterin + Acetaldehyde + Triphosphate (R09959, EC 4.1.2.50). Catalysed by 6-pyruvoyltetrahydropterin/6-carboxytetrahydropterin synthase: queD (OM418_17535).
6. 6-Carboxy-5,6,7,8-tetrahydropterin => 7-Carboxy-7-carbaguanine. 6-Carboxy-5,6,7,8-tetrahydropterin <=> 7-Carboxy-7-carbaguanine + Ammonia (R10002, EC 4.3.99.3). Catalysed by 7-carboxy-7-deazaguanine synthase: queE (OM418_17540).
7. 7-Carboxy-7-carbaguanine => 7-Cyano-7-carbaguanine. 2 ATP + Ammonia + 7-Carboxy-7-carbaguanine <=> 2 AMP + 2 Diphosphate + 7-Cyano-7-carbaguanine (R09978, EC 6.3.4.20). Catalysed by 7-cyano-7-deazaguanine synthase: queC (OM418_04840).
8. 7-Cyano-7-carbaguanine => 7-Aminomethyl-7-carbaguanine. 7-Aminomethyl-7-carbaguanine + 2 NADP+ <=> 7-Cyano-7-carbaguanine + 2 NADPH + 2 H+ (R07605, EC 1.7.1.13). Catalysed by 7-cyano-7-deazaguanine reductase: queF (OM418_17635).

## Molybdenum cofactor biosynthesis, GTP => molybdenum cofactor (module M00880, complete in this genome)
1. GTP => (8S)-3',8-Cyclo-7,8-dihydroguanosine 5'-triphosphate. GTP + S-Adenosyl-L-methionine + Reduced acceptor <=> (8S)-3',8-Cyclo-7,8-dihydroguanosine 5'-triphosphate + 5'-Deoxyadenosine + L-Methionine + Acceptor (R09394, EC 4.1.99.22). Catalysed by GTP 3',8-cyclase: moaA (OM418_06440).
2. (8S)-3',8-Cyclo-7,8-dihydroguanosine 5'-triphosphate => Precursor Z. (8S)-3',8-Cyclo-7,8-dihydroguanosine 5'-triphosphate + H2O <=> Precursor Z + Diphosphate (R11372, EC 4.6.1.17). Catalysed by cyclic pyranopterin monophosphate synthase: moaC (OM418_06450).
3. Precursor Z => Molybdopterin. Precursor Z + 2 Thiocarboxy-[sulfur-carrier protein] <=> Molybdopterin + 2 Sulfur-carrier protein (R09395, EC 2.8.1.12). Catalysed by molybdopterin synthase catalytic subunit: moaE (OM418_06460).
4. Molybdopterin => Adenylated molybdopterin. ATP + Molybdopterin <=> Diphosphate + Adenylated molybdopterin (R09726, EC 2.7.7.75). Catalysed by molybdopterin adenylyltransferase: moaB (OM418_06445); molybdopterin adenylyltransferase: mog (OM418_03275).
5. Adenylated molybdopterin => Molybdoenzyme molybdenum cofactor. Adenylated molybdopterin + Molybdate <=> Molybdoenzyme molybdenum cofactor + AMP + H2O (R09735, EC 2.10.1.1). Catalysed by molybdopterin molybdotransferase: moeA (OM418_06725).

## Further reactions
- GTP => 2,5-Diamino-6-(5-phospho-D-ribosylamino)pyrimidin-4(3H)-one. GTP + 4 H2O <=> Formate + 2,5-Diamino-6-(5-phospho-D-ribosylamino)pyrimidin-4(3H)-one + 2 Orthophosphate (R00425, EC 3.5.4.25). Catalysed by GTP cyclohydrolase II: ribA (OM418_12260).
- 7,8-Dihydroneopterin 3'-triphosphate => 6-Pyruvoyltetrahydropterin. 7,8-Dihydroneopterin 3'-triphosphate <=> 6-Pyruvoyltetrahydropterin + Triphosphate (R04286, EC 4.2.3.12). Catalysed by 6-pyruvoyltetrahydropterin/6-carboxytetrahydropterin synthase: queD.
- 7,8-Dihydroneopterin 3'-triphosphate <=> 7,8-Dihydromonapterin 3'-triphosphate (R11082, EC 5.1.99.7). Catalysed by D-erythro-7,8-dihydroneopterin triphosphate epimerase: folX (OM418_15435).
- 7,8-Dihydroneopterin => 7,8-Dihydroxanthopterin. 7,8-Dihydroneopterin + Oxygen <=> 7,8-Dihydroxanthopterin + Formate + Glycolaldehyde (R11037, EC 1.13.11.81). Catalysed by 7,8-dihydroneopterin aldolase/epimerase/oxygenase: folB.
- 7,8-Dihydroneopterin <=> 7,8-Dihydromonapterin (R11073, EC 5.1.99.8). Catalysed by 7,8-dihydroneopterin aldolase/epimerase/oxygenase: folB.
- 7,8-Dihydromonapterin => 5,6,7,8-Tetrahydromonapterin. 5,6,7,8-Tetrahydromonapterin + NADP+ <=> 7,8-Dihydromonapterin + NADPH + H+ (R11019, EC 1.5.1.50). Catalysed by dihydromonapterin reductase / dihydrofolate reductase: folM.
- Dihydrofolate <=> Folate. Dihydrofolate + NAD+ <=> Folate + NADH + H+ (R02235, EC 1.5.1.3). Catalysed by dihydrofolate reductase: folA.
- Folate => Tetrahydrofolate. Tetrahydrofolate + 2 NAD+ <=> Folate + 2 NADH + 2 H+ (R00937, EC 1.5.1.3). Catalysed by dihydrofolate reductase: folA.
- Tetrahydrofolate <=> THF-L-glutamate. ATP + Tetrahydrofolate + L-Glutamate <=> ADP + Orthophosphate + THF-L-glutamate (R00942, EC 6.3.2.17). Catalysed by dihydrofolate synthase / folylpolyglutamate synthase: folC.
- Folate => Tetrahydrofolate. Tetrahydrofolate + 2 NADP+ <=> Folate + 2 NADPH + 2 H+ (R00940, EC 1.5.1.3). Catalysed by dihydrofolate reductase: folA.
- Dihydrofolate <=> Folate. Dihydrofolate + NADP+ <=> Folate + NADPH + H+ (R02236, EC 1.5.1.3). Catalysed by dihydrofolate reductase: folA.
- 7,8-Dihydrobiopterin => Tetrahydrobiopterin. Tetrahydrobiopterin + NADP+ <=> 7,8-Dihydrobiopterin + NADPH + H+ (R11765, EC 1.5.1.3). Catalysed by dihydrofolate reductase: folA.
- Molybdoenzyme molybdenum cofactor => Guanylyl molybdenum cofactor. Molybdoenzyme molybdenum cofactor + GTP <=> Guanylyl molybdenum cofactor + Diphosphate (R11581, EC 2.7.7.77). Catalysed by molybdenum cofactor guanylyltransferase: mobA (OM418_22040).
- Chorismate => 4-Amino-4-deoxychorismate. Chorismate + L-Glutamine <=> 4-Amino-4-deoxychorismate + L-Glutamate (R01716, EC 2.6.1.85). Catalysed by para-aminobenzoate synthetase component II: pabA (OM418_20565); para-aminobenzoate synthetase component I: pabB (OM418_13135).
- 4-Amino-4-deoxychorismate => 4-Aminobenzoate. 4-Amino-4-deoxychorismate <=> 4-Aminobenzoate + Pyruvate (R05553, EC 4.1.3.38). Catalysed by 4-amino-4-deoxychorismate lyase: pabC (OM418_08270).
- THF-polyglutamate <=> THF-polyglutamate. ATP + THF-polyglutamate(n) + L-Glutamate <=> ADP + Orthophosphate + THF-polyglutamate(n+1) (R04241, EC 6.3.2.17). Catalysed by dihydrofolate synthase / folylpolyglutamate synthase: folC.

## Compounds on the reference map, across all species
GTP; Tetrahydrofolate; 5-Phospho-alpha-D-ribose 1-diphosphate; 4-Hydroxybenzoate; Chorismate; Glycolaldehyde; Dihydrobiopterin; Tetrahydrobiopterin; Dihydrofolate; Folate; 4-Aminobenzoate; Sepiapterin; Dihydropteroate; 5,6,7,8-Tetrahydromethanopterin; 6-(Hydroxymethyl)-7,8-dihydropterin; 2,5-Diamino-6-(5-phospho-D-ribosylamino)pyrimidin-4(3H)-one; Pyrimidodiazepine; 7,8-Dihydrobiopterin; THF-polyglutamate; 6-Pyruvoyltetrahydropterin; 6-Lactoyl-5,6,7,8-tetrahydropterin; 6-Hydroxymethyl-7,8-dihydropterin diphosphate; 7,8-Dihydroneopterin; 7,8-Dihydroneopterin 3'-triphosphate; Formamidopyrimidine nucleoside triphosphate; 2,5-Diaminopyrimidine nucleoside triphosphate; Molybdopterin; Dihydroneopterin phosphate; Neopterin; 7,8-Dihydromethanopterin; 2,5-Diamino-6-(5'-triphosphoryl-3',4'-trihydroxy-2'-oxopentyl)-amino-4-oxopyrimidine; Biopterin; THF-L-glutamate; 4-Amino-4-deoxychorismate; 4a-Hydroxytetrahydrobiopterin; 7-Cyano-7-carbaguanine; 7-Aminomethyl-7-carbaguanine; Molybdoenzyme molybdenum cofactor; Precursor Z; Tetrahydrosarcinapterin; Adenylated molybdopterin; Guanylyl molybdenum cofactor; 6-Carboxy-5,6,7,8-tetrahydropterin; 7-Carboxy-7-carbaguanine; L-threo-Tetrahydrobiopterin; 4-(beta-D-Ribofuranosyl)aniline 5'-phosphate; N-[(7,8-Dihydropterin-6-yl)methyl]-4-(beta-D-ribofuranosyl)aniline 5'-phosphate; 7,8-Dihydroneopterin 2'-phosphate; 7,8-Dihydroneopterin 2',3'-cyclic phosphate; 5,6,7,8-Tetrahydromonapterin; 7,8-Dihydromonapterin; 7,8-Dihydroxanthopterin; 7,8-Dihydromonapterin 3'-triphosphate; 4-(beta-D-Ribofuranosyl)phenol 5'-phosphate; (8S)-3',8-Cyclo-7,8-dihydroguanosine 5'-triphosphate; Cytidylyl molybdenum cofactor; Thio-molybdenum cofactor; 6-(1'-Hydroxy-2'-oxopropyl)-tetrahydropterin

## Modules complete in this genome
- Tetrahydrofolate biosynthesis, GTP => THF (M00126)
- Molybdenum cofactor biosynthesis, GTP => molybdenum cofactor (M00880)
- PreQ1 biosynthesis, GTP => 7-Aminomethyl-7-deazaguanine (M00988)

## Related pathways
- Purine metabolism; Benzoate degradation; Phenylalanine, tyrosine and tryptophan biosynthesis; One carbon pool by folate; Methane metabolism
